# Amyotrophic lateral sclerosis - Rhinopithecus bieti (black snub-nosed monkey)
KEGG pathway rbb05014
Organism: Rhinopithecus bieti (black snub-nosed monkey) (Eukaryotes > Animals > Mammals > Primates)
Projected from a reference pathway through KEGG orthologs, so not all of it need apply to this organism.
Class: Human Diseases > Neurodegenerative disease

Amyotrophic lateral sclerosis (ALS) is a neurodegenerative disorder characterized by a progressive degeneration of motor neurons in the brain and spinal cord. In 90% of patients, ALS is sporadic, with no clear genetic linkage. On the other hand, the remaining 10% of cases show familial inheritance, with mutations in SOD1, TDP43(TARDBP), FUS, or C9orf72 genes being the most frequent causes. In spite of such difference, familial ALS and sporadic ALS have similarities in their pathological features. Proposed disease mechanisms contributing to motor neuron degeneration in ALS are: impaired proteostasis, aberrant RNA processing, mitochondrial disfunction and oxidative stress, microglia activation, and axonal dysfunction.

[Interactions and regulation (reference wiring, genes placed by orthology)]
- APAF1 activates CASP9.
- CASP9 activates 108512689 [CASP3].
- CASP1/108513176 [CASP1]/108513177 [CASP1] activates BID.
- TARDBP inhibits ND1 group (ND1, ND2, ND3, ND4, ND4L, ND5, ND6, NDUFV1, NDUFV2, NDUFV3, NDUFA2, NDUFA3, COXFA4L2, COXFA4, NDUFA6, NDUFA7, NDUFA8, NDUFA9, NDUFA10, NDUFAB1, NDUFA11, NDUFA12, NDUFA13, NDUFB1, NDUFB2, NDUFB3, NDUFB4, NDUFB5, NDUFB6, NDUFB7, NDUFB8, NDUFB9, NDUFB10, NDUFB11, NDUFS1, NDUFS2, NDUFS3, NDUFS4, NDUFS5, NDUFS6, NDUFS7, NDUFS8, NDUFC1, NDUFC2, 108536327 [NDUFA1], 108526355 [NDUFA1], 108530843 [NDUFA4], 108530974 [NDUFA5], 108515311 [NDUFA5], 108532675 [NDUFA10], 108534879 [NDUFB3], 108516239 [NDUFB4], 108538409 [NDUFB7], 108537065 [NDUFB7], 108526074 [NDUFB7], 108519781 [NDUFB8], 108515730 [NDUFS5], 108512485 [NDUFS5], 108542935 [NDUFS5], 108514381 [NDUFS5]).
- BCL2L1 has lost its interaction with CYCS group (CYCS, 108530087 [CYC], 108532915 [CYC], 108535521 [CYC], 108538827 [CYC], 108536287 [CYC], 108524923 [CYC], 108523439 [CYC], 108533297 [CYC]).
- CYCS group activates CASP9.
- BAX indirectly activates CYCS group.
- BAD indirectly activates CYCS group.
- BCL2 binds SOD1/108538089 [SOD1].
- SOD1/108538089 [SOD1] activates Superoxide/Hydrogen peroxide/Peroxynitrite.
- SOD1/108538089 [SOD1] inhibits BCL2, TOMM40L/TOMM40 and VDAC1.
- SOD1/108538089 [SOD1] indirectly inhibits SDHB group (SDHB, SDHC, SDHD, 108517325 [SDHC], 108530376 [SDHC]) and COX3 group (COX3, COX1, COX2, COX4I1, COX4I2, COX5A, COX5B, COX6A2, COX6A1, COX6B1, COX6B2, COX6C, COX7A2, COX7A2L, COX7B2, COX8C, COX8A, 108538160 [COX6C], 108541227 [COX6C], 108526140 [COX6C], 108543345 [COX6C], 108513938 [COX7A], 108542554 [COX7A], 108535638 [COX7B], 108519915 [COX7B], 108527083 [COX7C], 108530984 [COX7C], 108531248 [COX7C], 108542095 [COX7C], 108541117 [COX7C], 108538456 [COX7C], 108542119 [COX7C], 108518799 [COX7C], 108523175 [COX7C], 108516634 [COX7C], 108540721 [COX7C], 108525816 [COX7C], 108517636 [COX7C]).
- Superoxide/Hydrogen peroxide/Peroxynitrite inhibits SLC1A2.
- BCL2 has lost its interaction with CYCS group.
- ALS2 binds RAC1/108515883 [RAC1].
- ALS2 has lost its interaction with RAB5A.
- NOS2 activates Nitric oxide.
- PINK1 activates PRKN.
- The complex of TBK1 + TANK activates SMCR8 by phosphorylation.
- The complex of TBK1 + TANK has lost its interaction with OPTN and SQSTM1.
- SQSTM1 has lost its interaction with MAP1LC3B/MAP1LC3C/MAP1LC3A.
- OPTN has lost its interaction with MAP1LC3B/MAP1LC3C/MAP1LC3A.
- MTOR inhibits the complex of ULK1/ULK2/108540897 [ULK2] + ATG13 + RB1CC1 + ATG101 by phosphorylation.
- The complex of C9orf72 + WDR41 + SMCR8 activates RAB8A/RAB39B.
- RAB1A/108527867 [RAB1A] has lost its interaction with C9orf72.
- C9orf72 has lost its interaction with the complex of ULK1/ULK2/108540897 [ULK2] + ATG13 + RB1CC1 + ATG101.
- ATG2B/ATG2A binds WIPI2/WIPI1.
- SOD1/108538089 [SOD1] inhibits the complex of PSMA6 group (PSMA6, PSMA2, PSMA4, PSMA8, PSMA7, PSMA5, PSMA1, PSMA3, PSMB6, PSMB7, PSMB3, PSMB2, PSMB5, PSMB1, PSMB4, 108518216 [PSMB6], 108515681 [PSMB5]) + PSMC2 group (PSMC2, PSMC1, PSMC4, PSMC6, PSMC3, PSMC5, PSMD2, PSMD1, PSMD3, PSMD9, PSMD12, PSMD11, PSMD6, PSMD7, PSMD13, PSMD4, PSMD14, PSMD8, ADRM1, SEM1) by phosphorylation.
- SOD1/108538089 [SOD1] has lost its interaction with PPP3CB group (PPP3CB, PPP3CC, PPP3R2, 108542795 [PPP3C]).
- SOD1/108538089 [SOD1] inhibits DERL1.
- PPP3CB group has lost its interaction with TARDBP.
- TARDBP indirectly inhibits the complex of PSMA6 group + PSMC2 group.
- The complex of ULK1/ULK2/108540897 [ULK2] + ATG13 + ATG101 activates the complex of BECN1/BECN2 + PIK3R4 + NRBF2/108525730 [NRBF2] + PIK3C3 + ATG14 by phosphorylation.
- The complex of BECN1/BECN2 + PIK3R4 + NRBF2/108525730 [NRBF2] + PIK3C3 + ATG14 activates 1-Phosphatidyl-1D-myo-inositol 3-phosphate.
- 1-Phosphatidyl-1D-myo-inositol 3-phosphate activates WIPI2/WIPI1.
- NCBP1 binds RNA.
- NXF3 group (NXF3, NXF1, 108540254 [NXF], 108520077 [NXF]) binds RNA.
- ALYREF binds RNA.
- NXT1 binds RNA.
- SRSF3/SRSF7 binds RNA.
- The complex of PRKN + HDAC6 activates TARDBP by ubiquitination.
- TARDBP has lost its interaction with RNA.
- FUS has lost its interaction with RNA.
- ATXN2/ATXN2L has lost its interaction with RNA.
- HNRNPA1 group (HNRNPA1, HNRNPA3, HNRNPA2B1, 108538097 [HNRNPA1_3], 108521534 [HNRNPA1_3], 108523002 [HNRNPA1_3], 108536466 [HNRNPA1_3], 108539856 [HNRNPA1_3], 108532758 [HNRNPA1_3], 108513257 [HNRNPA1_3], 108535575 [HNRNPA1_3], 108541980 [HNRNPA1_3]) has lost its interaction with RNA.
- L-Glutamate activates GRIA1 group (GRIA1, GRIA2, GRIN1, GRIN2A, GRIN2B, GRIN2C, GRIN2D).
- SOD1/108538089 [SOD1] inhibits HSPA5 by phosphorylation.
- HSPA5 inhibits ATF6, ERN1 and EIF2AK3 by phosphorylation.
- ERN1 activates XBP1 and TRAF2.
- TRAF2 activates MAP3K5 and 108513174 [CASP12].
- ATF6 induces expression of DDIT3.
- EIF2AK3 activates EIF2S1.
- EIF2S1 activates ATF4.
- ATF4 induces expression of DDIT3.
- CHCHD10 has lost its interaction with TARDBP.
- VAPB inhibits ATF6 by phosphorylation.
- TNF activates TNFRSF1A/TNFRSF1B.
- TNFRSF1A/TNFRSF1B activates DAXX.
- DAXX activates MAP3K5.
- MAP3K5 activates MAP2K3 and MAP2K6 by phosphorylation.
- MAP2K6 activates MAPK14 group (MAPK14, MAPK13, MAPK12, MAPK11) by phosphorylation.
- MAPK14 group phosphorylates NEFL/108520451 [NEFL], NEFM and NEFH.
- NEFH inhibits KIF5C group (KIF5C, KIF5A, KIF5B, KLC4, KLC2, KLC3, KLC1).
- NEFM inhibits KIF5C group.
- NEFL/108520451 [NEFL] inhibits KIF5C group.
- MAP2K3 activates MAPK14 group by phosphorylation.
- NOS1 activates Nitric oxide.
- NRG1 group (NRG1, NRG2, NRG3, NRG4) has lost its interaction with ERBB4.
- Copper activates SOD1/108538089 [SOD1].
- SOD1/108538089 [SOD1] activates Hydrogen peroxide.
- GPX5 group (GPX5, GPX6, GPX8, GPX3, GPX2, GPX1, GPX7, 108530299 [gpx]) activates H2O.
- CAT activates H2O.
- SOD1/108538089 [SOD1] activates Hydroxyl radical.
- Hydroxyl radical inhibits NEFL/108520451 [NEFL], NEFM and NEFH.
- SOD1/108538089 [SOD1] inhibits NEFL/108520451 [NEFL].
- PRPH binds NEFL/108520451 [NEFL], NEFM and NEFH.
- SOD1/108538089 [SOD1] inhibits the complex of HAP1 + DCTN1 group (DCTN1, DCTN2, DCTN3, DCTN4, DCTN5, DCTN6, ACTR1A, ACTR1B, ACTR10, 108514206 [DCTN4], 108517728 [DCTN6]) + DNAH7 group (DNAH7, DNAH17, DNAH6, DNAH5, DNAH1, DNAH3, DNAH8, DNAH10, DNAH2, DNAH12, DNAH9, DNAH11, DNALI1, DNAI1, DNAI2, DNAL1, DNAL4, 108523235 [DNAH]).

[Genes]
- TP53 (108514363): cellular tumor antigen p53 isoform X1 [K04451]
- 108513176: caspase-1-like [K01370; EC 3.4.22.36]
- 108513177: caspase-1-like [K01370; EC 3.4.22.36]
- CASP1 (108513179): caspase-1 [K01370; EC 3.4.22.36]
- BID (108541711): BH3-interacting domain death agonist [K04726]
- BCL2 (108526412): apoptosis regulator Bcl-2 isoform X1 [K02161]
- BCL2L1 (108524131): bcl-2-like protein 1 isoform X1 [K04570]
- BAX (108523624): apoptosis regulator BAX isoform X1 [K02159]
- BAD (108542734): bcl2-associated agonist of cell death isoform X1 [K02158]
- APAF1 (108543462): LOW QUALITY PROTEIN: apoptotic protease-activating factor 1 [K02084]
- 108530087: cytochrome c [K08738]
- 108532915: cytochrome c [K08738]
- 108535521: cytochrome c [K08738]
- CYCS (108524009): cytochrome c [K08738]
- 108538827: cytochrome c [K08738]
- 108536287: cytochrome c [K08738]
- 108524923: cytochrome c [K08738]
- 108523439: cytochrome c [K08738]
- 108533297: cytochrome c [K08738]
- CASP9 (108524269): caspase-9 isoform X1 [K04399; EC 3.4.22.62]
- 108512689: LOW QUALITY PROTEIN: caspase-3-like [K02187; EC 3.4.22.56]
- SOD1 (108536840): superoxide dismutase [Cu-Zn] [K04565; EC 1.15.1.1]
- 108538089: LOW QUALITY PROTEIN: superoxide dismutase [Cu-Zn]-like [K04565; EC 1.15.1.1]
- ND1 (10549380): NADH dehydrogenase subunit 1 [K03878; EC 7.1.1.2]
- ND2 (10549368): NADH dehydrogenase subunit 2 [K03879; EC 7.1.1.2]
- ND3 (10549374): NADH dehydrogenase subunit 3 [K03880; EC 7.1.1.2]
- ND4 (10549376): NADH dehydrogenase subunit 4 [K03881; EC 7.1.1.2]
- ND4L (10549375): NADH dehydrogenase subunit 4L [K03882; EC 7.1.1.2]
- ND5 (10549377): NADH dehydrogenase subunit 5 [K03883; EC 7.1.1.2]
- ND6 (10549378): NADH dehydrogenase subunit 6 [K03884; EC 7.1.1.2]
- NDUFV1 (108518679): NADH dehydrogenase [ubiquinone] flavoprotein 1, mitochondrial [K03942; EC 7.1.1.2]
- NDUFV2 (108525115): NADH dehydrogenase [ubiquinone] flavoprotein 2, mitochondrial [K03943; EC 7.1.1.2]
- NDUFV3 (108517346): NADH dehydrogenase [ubiquinone] flavoprotein 3, mitochondrial isoform X1 [K03944]
- 108536327: NADH dehydrogenase (ubiquinone) 1 alpha subcomplex subunit 1 [K03945]
- 108526355: NADH dehydrogenase (ubiquinone) 1 alpha subcomplex subunit 1 [K03945]
- NDUFA2 (108541984): NADH dehydrogenase [ubiquinone] 1 alpha subcomplex subunit 2 [K03946]
- NDUFA3 (108529459): NADH dehydrogenase [ubiquinone] 1 alpha subcomplex subunit 3 isoform X1 [K03947]
- COXFA4L2 (108519700): NADH dehydrogenase [ubiquinone] 1 alpha subcomplex subunit 4-like 2 [K03948]
- 108530843: NADH dehydrogenase (ubiquinone) 1 alpha subcomplex subunit 4 [K03948]
- COXFA4 (108512012): cytochrome c oxidase subunit NDUFA4 [K03948]
- 108530974: NADH dehydrogenase (ubiquinone) 1 alpha subcomplex subunit 5 [K03949]
- 108515311: NADH dehydrogenase (ubiquinone) 1 alpha subcomplex subunit 5 [K03949]
- NDUFA6 (108543568): LOW QUALITY PROTEIN: NADH dehydrogenase [ubiquinone] 1 alpha subcomplex subunit 6 [K03950]
- NDUFA7 (108534515): NADH dehydrogenase [ubiquinone] 1 alpha subcomplex subunit 7 [K03951]
- NDUFA8 (108537102): NADH dehydrogenase [ubiquinone] 1 alpha subcomplex subunit 8 isoform X1 [K03952]
- NDUFA9 (108536503): NADH dehydrogenase [ubiquinone] 1 alpha subcomplex subunit 9, mitochondrial [K03953]
- 108532675: NADH dehydrogenase (ubiquinone) 1 alpha subcomplex subunit 10 [K03954]
- NDUFA10 (108531931): NADH dehydrogenase [ubiquinone] 1 alpha subcomplex subunit 10, mitochondrial isoform X1 [K03954]
- NDUFAB1 (108538844): acyl carrier protein, mitochondrial [K03955]
- NDUFA11 (108526312): NADH dehydrogenase [ubiquinone] 1 alpha subcomplex subunit 11 isoform X1 [K03956]
- NDUFA12 (108521802): NADH dehydrogenase [ubiquinone] 1 alpha subcomplex subunit 12 [K11352]
- NDUFA13 (108515623): LOW QUALITY PROTEIN: NADH dehydrogenase [ubiquinone] 1 alpha subcomplex subunit 13 [K11353]
- NDUFB1 (108519146): NADH dehydrogenase [ubiquinone] 1 beta subcomplex subunit 1 [K03957]
- NDUFB2 (108541536): NADH dehydrogenase [ubiquinone] 1 beta subcomplex subunit 2, mitochondrial isoform X1 [K03958]
- 108534879: NADH dehydrogenase (ubiquinone) 1 beta subcomplex subunit 3 [K03959]
- NDUFB3 (108532175): NADH dehydrogenase [ubiquinone] 1 beta subcomplex subunit 3 [K03959]
- NDUFB4 (108541689): NADH dehydrogenase [ubiquinone] 1 beta subcomplex subunit 4 [K03960]
- 108516239: NADH dehydrogenase (ubiquinone) 1 beta subcomplex subunit 4 [K03960]
- NDUFB5 (108532882): NADH dehydrogenase [ubiquinone] 1 beta subcomplex subunit 5, mitochondrial isoform X1 [K03961]
- NDUFB6 (108529800): NADH dehydrogenase [ubiquinone] 1 beta subcomplex subunit 6 isoform X1 [K03962]
- 108538409: NADH dehydrogenase (ubiquinone) 1 beta subcomplex subunit 7 [K03963]
- NDUFB7 (108514796): NADH dehydrogenase [ubiquinone] 1 beta subcomplex subunit 7 [K03963]
- 108537065: NADH dehydrogenase (ubiquinone) 1 beta subcomplex subunit 7 [K03963]
- 108526074: NADH dehydrogenase (ubiquinone) 1 beta subcomplex subunit 7 [K03963]
- NDUFB8 (108535273): NADH dehydrogenase [ubiquinone] 1 beta subcomplex subunit 8, mitochondrial [K03964]
- 108519781: NADH dehydrogenase (ubiquinone) 1 beta subcomplex subunit 8 [K03964]
- NDUFB9 (108538081): NADH dehydrogenase [ubiquinone] 1 beta subcomplex subunit 9 [K03965]
- NDUFB10 (108519410): NADH dehydrogenase [ubiquinone] 1 beta subcomplex subunit 10 [K03966]
- NDUFB11 (108523036): LOW QUALITY PROTEIN: NADH dehydrogenase [ubiquinone] 1 beta subcomplex subunit 11, mitochondrial [K11351]
- NDUFS1 (108543433): NADH-ubiquinone oxidoreductase 75 kDa subunit, mitochondrial [K03934; EC 7.1.1.2]
- NDUFS2 (108521164): NADH dehydrogenase [ubiquinone] iron-sulfur protein 2, mitochondrial [K03935; EC 7.1.1.2]
- NDUFS3 (108524673): NADH dehydrogenase [ubiquinone] iron-sulfur protein 3, mitochondrial isoform X1 [K03936; EC 7.1.1.2]
- NDUFS4 (108516683): LOW QUALITY PROTEIN: NADH dehydrogenase [ubiquinone] iron-sulfur protein 4, mitochondrial [K03937]
- NDUFS5 (108518004): NADH dehydrogenase [ubiquinone] iron-sulfur protein 5 [K03938]
- 108515730: NADH dehydrogenase (ubiquinone) Fe-S protein 5 [K03938]
- 108512485: NADH dehydrogenase (ubiquinone) Fe-S protein 5 [K03938]
- 108542935: NADH dehydrogenase (ubiquinone) Fe-S protein 5 [K03938]
- 108514381: NADH dehydrogenase (ubiquinone) Fe-S protein 5 [K03938]
- NDUFS6 (108522161): NADH dehydrogenase [ubiquinone] iron-sulfur protein 6, mitochondrial [K03939]
- NDUFS7 (108530254): NADH dehydrogenase [ubiquinone] iron-sulfur protein 7, mitochondrial isoform X1 [K03940; EC 7.1.1.2]
- NDUFS8 (108518677): NADH dehydrogenase [ubiquinone] iron-sulfur protein 8, mitochondrial isoform X1 [K03941; EC 7.1.1.2]
- NDUFC1 (108522756): NADH dehydrogenase [ubiquinone] 1 subunit C1, mitochondrial [K03967]
- NDUFC2 (108543209): NADH dehydrogenase [ubiquinone] 1 subunit C2 [K03968]
- SDHB (108515327): succinate dehydrogenase [ubiquinone] iron-sulfur subunit, mitochondrial [K00235; EC 1.3.5.1]
- SDHC (108521165): succinate dehydrogenase cytochrome b560 subunit, mitochondrial [K00236]
- 108517325: succinate dehydrogenase (ubiquinone) cytochrome b560 subunit [K00236]
- 108530376: succinate dehydrogenase (ubiquinone) cytochrome b560 subunit [K00236]
- SDHD (108536453): succinate dehydrogenase [ubiquinone] cytochrome b small subunit, mitochondrial isoform X1 [K00237]
- 108532893: cytochrome b-c1 complex subunit Rieske, mitochondrial [K00411; EC 7.1.1.8]
- 108530603: cytochrome b-c1 complex subunit Rieske, mitochondrial-like [K00411; EC 7.1.1.8]
- 108530604: cytochrome b-c1 complex subunit Rieske, mitochondrial-like [K00411; EC 7.1.1.8]
- CYTB (10549379): cytochrome b [K00412]
- CYC1 (108536542): ubiquinol-cytochrome c reductase cytochrome c1 subunit [K00413]
- UQCRC1 (108527019): ubiquinol-cytochrome c reductase core subunit 1 [K00414]
- UQCRC2 (108514155): ubiquinol-cytochrome c reductase core subunit 2 [K00415]
- UQCRH (108535631): ubiquinol-cytochrome c reductase subunit 6 [K00416]
- UQCRB (108531701): ubiquinol-cytochrome c reductase subunit 7 [K00417]
- UQCRQ (108529577): ubiquinol-cytochrome c reductase subunit 8 [K00418]
- UQCR10 (108517591): ubiquinol-cytochrome c reductase subunit 9 [K00419]
- 108514742: ubiquinol-cytochrome c reductase subunit 10 [K00420]
- UQCR11 (108530245): ubiquinol-cytochrome c reductase subunit 10 [K00420]
- COX3 (10549373): cytochrome c oxidase subunit III [K02262]
- COX1 (10549369): cytochrome c oxidase subunit I [K02256; EC 7.1.1.9]
- COX2 (10549370): cytochrome c oxidase subunit II [K02261]
- COX4I1 (108521006): cytochrome c oxidase subunit 4 [K02263]
- COX4I2 (108524146): cytochrome c oxidase subunit 4 [K02263]
- COX5A (108531483): cytochrome c oxidase subunit 5a [K02264]
- COX5B (108529477): cytochrome c oxidase subunit 5b [K02265]
- COX6A2 (108527757): cytochrome c oxidase subunit 6a [K02266]
- COX6A1 (108529661): cytochrome c oxidase subunit 6a [K02266]
- COX6B1 (108512335): cytochrome c oxidase subunit 6b [K02267]
- COX6B2 (108542547): cytochrome c oxidase subunit 6b [K02267]
- COX6C (108536532): cytochrome c oxidase subunit 6c [K02268]
- 108538160: cytochrome c oxidase subunit 6c [K02268]
- 108541227: cytochrome c oxidase subunit 6c [K02268]
- 108526140: cytochrome c oxidase subunit 6c [K02268]
- 108543345: cytochrome c oxidase subunit 6c [K02268]
- 108513938: cytochrome c oxidase subunit 7a [K02270]
- 108542554: cytochrome c oxidase subunit 7a [K02270]
- COX7A2 (108535228): cytochrome c oxidase subunit 7a [K02270]
- COX7A2L (108513215): cytochrome c oxidase subunit 7a [K02270]
- 108535638: cytochrome c oxidase subunit 7b [K02271]
- 108519915: cytochrome c oxidase subunit 7b [K02271]
- COX7B2 (108530029): cytochrome c oxidase subunit 7b [K02271]
- 108527083: cytochrome c oxidase subunit 7c [K02272]
- 108530984: cytochrome c oxidase subunit 7c [K02272]
- 108531248: cytochrome c oxidase subunit 7c [K02272]
- 108542095: cytochrome c oxidase subunit 7c [K02272]
- 108541117: cytochrome c oxidase subunit 7c [K02272]
- 108538456: cytochrome c oxidase subunit 7c [K02272]
- 108542119: cytochrome c oxidase subunit 7c [K02272]
- 108518799: cytochrome c oxidase subunit 7c [K02272]
- 108523175: cytochrome c oxidase subunit 7c [K02272]
- 108516634: cytochrome c oxidase subunit 7c [K02272]
- 108540721: cytochrome c oxidase subunit 7c [K02272]
- 108525816: cytochrome c oxidase subunit 7c [K02272]
- 108517636: cytochrome c oxidase subunit 7c [K02272]
- COX8C (108519118): cytochrome c oxidase subunit 8 [K02273]
- COX8A (108525188): cytochrome c oxidase subunit 8 [K02273]
- 108513794: F-type H+-transporting ATPase subunit alpha [K02132]
- ATP5F1A (108519025): ATP synthase subunit alpha, mitochondrial [K02132]
- ATP5F1B (108516042): ATP synthase subunit beta, mitochondrial [K02133; EC 7.1.2.2]
- ATP5F1C (108529918): LOW QUALITY PROTEIN: ATP synthase subunit gamma, mitochondrial [K02136]
- ATP5F1D (108530260): ATP synthase subunit delta, mitochondrial [K02134]
- ATP5F1E (108541621): ATP synthase subunit epsilon, mitochondrial [K02135]
- ATP6 (10549372): ATP synthase F0 subunit 6 [K02126]
- ATP5PB (108528082): ATP synthase F(0) complex subunit B1, mitochondrial [K02127]
- ATP5MC2 (108514651): ATP synthase F(0) complex subunit C2, mitochondrial [K02128]
- ATP5MC3 (108527161): ATP synthase F(0) complex subunit C3, mitochondrial [K02128]
- ATP5MC1 (108516511): ATP synthase F(0) complex subunit C1, mitochondrial [K02128]
- ATP5PD (108537436): ATP synthase subunit d, mitochondrial [K02138]
- ATP5PO (108536866): ATP synthase subunit O, mitochondrial [K02137]
- ATP5PF (108518287): ATP synthase-coupling factor 6, mitochondrial [K02131]
- ATP8 (10549371): ATP synthase F0 subunit 8 [K02125]
- VDAC1 (108529563): voltage-dependent anion-selective channel protein 1 isoform X1 [K05862]
- TOMM40L (108521188): mitochondrial import receptor subunit TOM40B [K11518]
- TOMM40 (108531118): mitochondrial import receptor subunit TOM40 homolog [K11518]
- MCU (108516879): calcium uniporter protein, mitochondrial [K20858]
- PINK1 (108515300): serine/threonine-protein kinase PINK1, mitochondrial isoform X1 [K05688; EC 2.7.11.1]
- PRKN (108527984): E3 ubiquitin-protein ligase parkin isoform X1 [K04556; EC 2.3.2.31]
- OPTN (108531309): optineurin [K19946]
- SQSTM1 (108523366): sequestosome-1 [K14381]
- MAP1LC3B (108520768): microtubule-associated proteins 1A/1B light chain 3B [K10435]
- MAP1LC3C (108512512): microtubule-associated proteins 1A/1B light chain 3C [K10435]
- MAP1LC3A (108533773): microtubule-associated proteins 1A/1B light chain 3A [K10435]
- TBK1 (108529966): LOW QUALITY PROTEIN: serine/threonine-protein kinase TBK1 [K05410; EC 2.7.11.10]
- TANK (108513559): TRAF family member-associated NF-kappa-B activator isoform X1 [K12650]
- WDR41 (108544434): WD repeat-containing protein 41 isoform X1 [K23610]
- SMCR8 (108516620): Smith-Magenis syndrome chromosomal region candidate gene 8 protein [K23611]
- C9orf72 (108527848): protein C9orf72 homolog isoform X1 [K23609]
- RAB8A (108543281): ras-related protein Rab-8A [K07901]
- RAB39B (108540748): ras-related protein Rab-39B [K07925]
- 108527867: ras-related protein Rab-1A-like [K07874]
- RAB1A (108540804): ras-related protein Rab-1A [K07874]
- MTOR (108539366): serine/threonine-protein kinase mTOR isoform X1 [K07203; EC 2.7.11.1]
- ULK1 (108527503): serine/threonine-protein kinase ULK1 isoform X1 [K21357; EC 2.7.11.1]
- ULK2 (108521945): serine/threonine-protein kinase ULK2 isoform X1 [K08269; EC 2.7.11.1]
- 108540897: serine/threonine-protein kinase ULK2-like [K08269; EC 2.7.11.1]
- ATG101 (108521610): autophagy-related protein 101 [K19730]
- ATG13 (108521955): autophagy-related protein 13 isoform X1 [K08331]
- RB1CC1 (108526927): LOW QUALITY PROTEIN: RB1-inducible coiled-coil protein 1 [K17589]
- BECN1 (108526772): beclin-1 isoform X1 [K08334]
- BECN2 (108512516): beclin-2 [K08334]
- PIK3R4 (108522247): phosphoinositide 3-kinase regulatory subunit 4 [K08333; EC 2.7.11.1]
- ATG14 (108530670): beclin 1-associated autophagy-related key regulator [K17889]
- NRBF2 (108533156): nuclear receptor-binding factor 2 isoform X1 [K21246]
- 108525730: nuclear receptor-binding factor 2 [K21246]
- PIK3C3 (108537659): phosphatidylinositol 3-kinase catalytic subunit type 3 [K00914; EC 2.7.1.137]
- ATG2B (108519131): LOW QUALITY PROTEIN: autophagy-related protein 2 homolog B [K17906]
- ATG2A (108543000): autophagy-related protein 2 homolog A isoform X1 [K17906]
- WIPI2 (108530419): WD repeat domain phosphoinositide-interacting protein 2 isoform X1 [K17908]
- WIPI1 (108523042): WD repeat domain phosphoinositide-interacting protein 1 isoform X1 [K17908]
- ALS2 (108513034): alsin isoform X1 [K04575]
- RAB5A (108521254): ras-related protein Rab-5A [K07887]
- RAC1 (108523982): ras-related C3 botulinum toxin substrate 1 [K04392]
- 108515883: ras-related C3 botulinum toxin substrate 1-like isoform X1 [K04392]
- CHMP2B (108512778): charged multivesicular body protein 2b [K12192]
- FIG4 (108540544): LOW QUALITY PROTEIN: polyphosphoinositide phosphatase [K22913; EC 3.1.3.-]
- SPG11 (108521290): spatacsin [K19026]
- 108542795: serine/threonine-protein phosphatase 2B catalytic subunit alpha isoform [K04348; EC 3.1.3.16]
- PPP3CB (108516875): serine/threonine-protein phosphatase 2B catalytic subunit beta isoform isoform X1 [K04348; EC 3.1.3.16]
- PPP3CC (108540785): serine/threonine-protein phosphatase 2B catalytic subunit gamma isoform isoform X1 [K04348; EC 3.1.3.16]
- PPP3R2 (108537161): calcineurin subunit B type 2 [K06268]
- UBQLN1 (108529850): ubiquilin-1 isoform X1 [K04523]
- UBQLN2 (108536091): ubiquilin-2 [K04523]
- UBQLN3 (108538969): ubiquilin-3 [K04523]
- UBQLN4 (108515542): ubiquilin-4 isoform X1 [K04523]
- VCP (108524470): transitional endoplasmic reticulum ATPase isoform X1 [K13525]
- DERL1 (108517777): derlin-1 [K11519]
- PSMA6 (108519614): proteasome subunit alpha type-6 isoform X1 [K02730; EC 3.4.25.1]
- PSMA2 (108522730): proteasome subunit alpha type-2 [K02726; EC 3.4.25.1]
- PSMA4 (108537975): proteasome subunit alpha type-4 isoform X1 [K02728; EC 3.4.25.1]
- PSMA8 (108520537): proteasome subunit alpha type-7-like isoform X1 [K02731; EC 3.4.25.1]
- PSMA7 (108535266): LOW QUALITY PROTEIN: proteasome subunit alpha type-7 [K02731; EC 3.4.25.1]
- PSMA5 (108519637): proteasome subunit alpha type-5 isoform X1 [K02729; EC 3.4.25.1]
- PSMA1 (108535520): proteasome subunit alpha type-1 [K02725; EC 3.4.25.1]
- PSMA3 (108529724): proteasome subunit alpha type-3 [K02727; EC 3.4.25.1]
- PSMB6 (108524844): LOW QUALITY PROTEIN: proteasome subunit beta type-6 [K02738; EC 3.4.25.1]
- 108518216: proteasome subunit beta type-6 [K02738; EC 3.4.25.1]
- PSMB7 (108531375): proteasome subunit beta type-7 isoform X1 [K02739; EC 3.4.25.1]
- PSMB3 (108533955): proteasome subunit beta type-3 [K02735; EC 3.4.25.1]
- PSMB2 (108537259): proteasome subunit beta type-2 isoform X1 [K02734; EC 3.4.25.1]
- PSMB5 (108523600): LOW QUALITY PROTEIN: proteasome subunit beta type-5 [K02737; EC 3.4.25.1]
- 108515681: proteasome subunit beta type-5 [K02737; EC 3.4.25.1]
- PSMB1 (108541286): proteasome subunit beta type-1 [K02732; EC 3.4.25.1]
- PSMB4 (108533229): proteasome subunit beta type-4 [K02736; EC 3.4.25.1]
- PSMC2 (108515543): 26S protease regulatory subunit 7 [K03061]
- PSMC1 (108535903): 26S protease regulatory subunit 4 [K03062]
- PSMC4 (108539058): 26S protease regulatory subunit 6B [K03063]
- PSMC6 (108513654): 26S protease regulatory subunit 10B [K03064]
- PSMC3 (108516314): 26S protease regulatory subunit 6A [K03065]
- PSMC5 (108536276): 26S protease regulatory subunit 8 isoform X1 [K03066]
- PSMD2 (108525031): 26S proteasome non-ATPase regulatory subunit 2 [K03028]
- PSMD1 (108538318): LOW QUALITY PROTEIN: 26S proteasome non-ATPase regulatory subunit 1 [K03032]
- PSMD3 (108527793): 26S proteasome non-ATPase regulatory subunit 3 [K03033]
- PSMD9 (108523391): 26S proteasome non-ATPase regulatory subunit 9 isoform X1 [K06693]
- PSMD12 (108517733): 26S proteasome non-ATPase regulatory subunit 12 [K03035]
- PSMD11 (108541378): 26S proteasome non-ATPase regulatory subunit 11 isoform X1 [K03036]
- PSMD6 (108531525): 26S proteasome non-ATPase regulatory subunit 6 isoform X1 [K03037]
- PSMD7 (108514539): 26S proteasome non-ATPase regulatory subunit 7 [K03038]
- PSMD13 (108537987): 26S proteasome non-ATPase regulatory subunit 13 [K03039]
- PSMD4 (108533239): 26S proteasome non-ATPase regulatory subunit 4 isoform X1 [K03029]
- PSMD14 (108517714): LOW QUALITY PROTEIN: 26S proteasome non-ATPase regulatory subunit 14 [K03030]
- PSMD8 (108539077): 26S proteasome non-ATPase regulatory subunit 8 [K03031]
- ADRM1 (108535274): proteasomal ubiquitin receptor ADRM1 isoform X1 [K06691]
- SEM1 (108513536): 26S proteasome complex subunit DSS1 isoform X1 [K10881]
- HDAC6 (108517465): histone deacetylase 6 isoform X1 [K11407; EC 3.5.1.98]
- TARDBP (108539382): TAR DNA-binding protein 43 [K23600]
- FUS (108528462): RNA-binding protein FUS isoform X1 [K13098]
- 108538097: heterogeneous nuclear ribonucleoprotein A1-like [K12741]
- HNRNPA1 (108514619): heterogeneous nuclear ribonucleoprotein A1 [K12741]
- 108521534: heterogeneous nuclear ribonucleoprotein A3-like [K12741]
- HNRNPA3 (108527137): heterogeneous nuclear ribonucleoprotein A3 isoform X1 [K12741]
- 108523002: heterogeneous nuclear ribonucleoprotein A1 [K12741]
- 108536466: heterogeneous nuclear ribonucleoprotein A1-like [K12741]
- 108539856: LOW QUALITY PROTEIN: heterogeneous nuclear ribonucleoprotein A3-like [K12741]
- 108532758: heterogeneous nuclear ribonucleoprotein A1-like [K12741]
- 108513257: heterogeneous nuclear ribonucleoprotein A1-like [K12741]
- 108535575: heterogeneous nuclear ribonucleoprotein A1-like [K12741]
- 108541980: heterogeneous nuclear ribonucleoprotein A1-like [K12741]
- HNRNPA2B1 (108517879): heterogeneous nuclear ribonucleoproteins A2/B1 isoform X1 [K13158]
- ATXN2 (108512237): LOW QUALITY PROTEIN: ataxin-2 [K23625]
- ATXN2L (108523670): LOW QUALITY PROTEIN: ataxin-2-like protein [K23625]
- MATR3 (108544074): matrin-3 isoform X1 [K13213]
- ANG (108527319): angiogenin [K16631; EC 3.1.27.-]
- NCBP1 (108539106): nuclear cap-binding protein subunit 1 isoform X1 [K12882]
- ALYREF (108534261): THO complex subunit 4 [K12881]
- SRSF3 (108528335): serine/arginine-rich splicing factor 3 [K12892]
- SRSF7 (108520872): serine/arginine-rich splicing factor 7 [K12896]
- 108540254: LOW QUALITY PROTEIN: nuclear RNA export factor 2-like [K14284]
- NXF3 (108545015): nuclear RNA export factor 3 [K14284]
- 108520077: nuclear RNA export factor 2-like [K14284]
- NXF1 (108533563): nuclear RNA export factor 1 [K14284]
- NXT1 (108520665): NTF2-related export protein 1 [K14285]
- GLE1 (108512802): nucleoporin GLE1 isoform X1 [K18723]
- TPR (108512698): LOW QUALITY PROTEIN: nucleoprotein TPR [K09291]
- NUP50 (108514513): nuclear pore complex protein Nup50 isoform X1 [K14295]
- NUP153 (108531023): LOW QUALITY PROTEIN: nuclear pore complex protein Nup153 [K14296]
- NUP98 (108543753): nuclear pore complex protein Nup98-Nup96 isoform X1 [K14297]
- RAE1 (108515321): mRNA export factor isoform X1 [K14298]
- SEC13 (108512292): protein SEC13 homolog isoform X1 [K14004]
- 108544555: protein transport protein SEC13 [K14004]
- SEH1L (108533092): nucleoporin SEH1 [K14299]
- NUP133 (108537831): LOW QUALITY PROTEIN: nuclear pore complex protein Nup133 [K14300]
- NUP107 (108532252): nuclear pore complex protein Nup107 isoform X1 [K14301]
- NUP37 (108543132): nucleoporin Nup37 isoform X1 [K14302]
- NUP160 (108524678): nuclear pore complex protein Nup160 isoform X1 [K14303]
- NUP85 (108537424): nuclear pore complex protein Nup85 isoform X1 [K14304]
- NUP43 (108536665): nucleoporin Nup43 [K14305]
- 108514088: nucleoporin Nup43-like [K14305]
- NUP62 (108535812): nuclear pore glycoprotein p62 isoform X1 [K14306]
- NUP58 (108515453): nucleoporin p58/p45 isoform X1 [K14307]
- NUP54 (108532488): nucleoporin p54 isoform X1 [K14308]
- NUP93 (108533862): nuclear pore complex protein Nup93 isoform X1 [K14309]
- NUP205 (108539208): nuclear pore complex protein Nup205 isoform X1 [K14310]
- NUP188 (108512824): nucleoporin NUP188 homolog [K14311]
- NUP155 (108515967): nuclear pore complex protein Nup155 [K14312]
- NUP35 (108526639): nucleoporin NUP53 isoform X1 [K14313]
- NUP210 (108524785): LOW QUALITY PROTEIN: nuclear pore membrane glycoprotein 210-like [K14314]
- NUP210L (108518827): nuclear pore membrane glycoprotein 210-like [K14314]
- 108517660: LOW QUALITY PROTEIN: nuclear pore membrane glycoprotein 210-like [K14314]
- NDC1 (108531214): nucleoporin NDC1 isoform X1 [K14315]
- POM121L2 (108520549): POM121-like protein 2 [K14316]
- POM121C (108518936): nuclear envelope pore membrane protein POM 121C isoform X1 [K14316]
- NUP214 (108513925): nuclear pore complex protein Nup214 [K14317]
- NUP88 (108514343): nuclear pore complex protein Nup88 isoform X1 [K14318]
- 108536784: LOW QUALITY PROTEIN: E3 SUMO-protein ligase RanBP2-like [K12172; EC 2.3.2.-]
- SETX (108513948): probable helicase senataxin isoform X1 [K10706; EC 5.6.2.5, 5.6.2.3]
- CHCHD10 (108540429): coiled-coil-helix-coiled-coil-helix domain-containing protein 10, mitochondrial [K22759]
- HSPA5 (108531361): 78 kDa glucose-regulated protein [K09490; EC 5.6.1.10]
- VAPB (108515324): vesicle-associated membrane protein-associated protein B/C isoform X1 [K10707]
- ATF6 (108542583): cyclic AMP-dependent transcription factor ATF-6 alpha [K09054]
- DDIT3 (108519685): DNA damage-inducible transcript 3 protein isoform X1 [K04452]
- ERN1 (108536259): serine/threonine-protein kinase/endoribonuclease IRE1 [K08852; EC 2.7.11.1, 3.1.26.-]
- XBP1 (108517565): LOW QUALITY PROTEIN: X-box-binding protein 1 [K09027]
- TRAF2 (108542901): TNF receptor-associated factor 2 isoform X1 [K03173; EC 2.3.2.27]
- MAP3K5 (108522968): mitogen-activated protein kinase kinase kinase 5 [K04426; EC 2.7.11.25]
- 108513174: caspase 12 [K04741; EC 3.4.22.-]
- EIF2AK3 (108518882): LOW QUALITY PROTEIN: eukaryotic translation initiation factor 2-alpha kinase 3 [K08860; EC 2.7.11.1]
- EIF2S1 (108533712): eukaryotic translation initiation factor 2 subunit 1 [K03237]
- ATF4 (108520463): cyclic AMP-dependent transcription factor ATF-4 [K04374]
- ITPR3 (108516255): inositol 1,4,5-trisphosphate receptor type 3 [K04960]
- SIGMAR1 (108542166): sigma non-opioid intracellular receptor 1 isoform X1 [K20719]
- TNF (108520255): tumor necrosis factor isoform X1 [K03156]
- TNFRSF1A (108536511): tumor necrosis factor receptor superfamily member 1A [K03158]
- TNFRSF1B (108539384): tumor necrosis factor receptor superfamily member 1B isoform X1 [K05141]
- DAXX (108540273): death domain-associated protein 6 isoform X1 [K02308]
- MAP2K3 (108521513): dual specificity mitogen-activated protein kinase kinase 3 isoform X1 [K04432; EC 2.7.12.2]
- MAP2K6 (108523215): dual specificity mitogen-activated protein kinase kinase 6 isoform X1 [K04433; EC 2.7.12.2]
- MAPK14 (108528326): mitogen-activated protein kinase 14 isoform X1 [K04441; EC 2.7.11.24]
- MAPK13 (108528327): mitogen-activated protein kinase 13 [K04441; EC 2.7.11.24]
- MAPK12 (108539403): mitogen-activated protein kinase 12 isoform X1 [K04441; EC 2.7.11.24]
- MAPK11 (108539422): mitogen-activated protein kinase 11 [K04441; EC 2.7.11.24]
- NOS1 (108539288): LOW QUALITY PROTEIN: nitric oxide synthase, brain [K13240; EC 1.14.13.39]
- CCS (108518660): copper chaperone for superoxide dismutase isoform X1 [K04569]
- GPX5 (108540124): epididymal secretory glutathione peroxidase isoform X1 [K00432; EC 1.11.1.9]
- GPX6 (108540127): glutathione peroxidase 6 [K00432; EC 1.11.1.9]
- GPX8 (108530977): probable glutathione peroxidase 8 isoform X1 [K00432; EC 1.11.1.9]
- GPX3 (108532034): glutathione peroxidase 3 [K00432; EC 1.11.1.9]
- 108530299: glutathione peroxidase 1-like isoform X1 [K00432; EC 1.11.1.9]
- GPX2 (108542423): glutathione peroxidase 2 isoform X1 [K00432; EC 1.11.1.9]
- GPX1 (108526993): glutathione peroxidase 1 [K00432; EC 1.11.1.9]
- GPX7 (108531237): glutathione peroxidase 7 [K00432; EC 1.11.1.9]
- CAT (108513829): catalase [K03781; EC 1.11.1.6]
- PRPH (108543959): peripherin isoform X1 [K07607]
- NEFL (108537813): neurofilament light polypeptide [K04572]
- 108520451: LOW QUALITY PROTEIN: neurofilament light polypeptide-like [K04572]
- NEFM (108537822): neurofilament medium polypeptide [K04573]
- NEFH (108517592): neurofilament heavy polypeptide isoform X1 [K04574]
- PFN2 (108518278): profilin-2 [K05759]
- PFN3 (108544776): profilin-3 [K05759]
- PFN1 (108524810): profilin-1 [K05759]
- 108523453: profilin-2-like [K05759]
- ACTG1 (108534125): actin, cytoplasmic 2 [K05692]
- ACTB (108538237): actin, cytoplasmic 1 [K05692]
- ANXA11 (108518085): annexin A11 isoform X1 [K17095]
- ANXA7 (108516854): annexin A7 isoform X1 [K17095]
- KIF5C (108534025): kinesin heavy chain [K10396; EC 5.6.1.3]
- KIF5A (108519708): kinesin heavy chain [K10396; EC 5.6.1.3]
- KIF5B (108515926): LOW QUALITY PROTEIN: kinesin-1 heavy chain [K10396; EC 5.6.1.3]
- KLC4 (108533475): kinesin light chain 4 [K10407]
- KLC2 (108518649): kinesin light chain 2 [K10407]
- KLC3 (108531101): kinesin light chain 3 isoform X1 [K10407]
- KLC1 (108521876): kinesin light chain 1 isoform X1 [K10407]
- TUBA8 (108541714): tubulin alpha-8 chain [K07374]
- 108525726: tubulin alpha-1 chain [K07374]
- TUBAL3 (108529896): tubulin alpha chain-like 3 [K07374]
- 108518420: tubulin alpha-4A chain-like [K07374]
- 108525461: tubulin alpha-1A chain-like [K07374]
- TUBB (108522550): tubulin beta chain [K07375]
- 108520633: tubulin beta-7 chain [K07375]
- TUBB6 (108515747): tubulin beta-6 chain isoform X1 [K07375]
- 108524752: LOW QUALITY PROTEIN: tubulin beta-8 chain-like [K07375]
- TUBB4B (108542832): LOW QUALITY PROTEIN: tubulin beta-4B chain [K07375]
- 108532059: tubulin beta-4B chain-like [K07375]
- TUBB4A (108534562): tubulin beta-4A chain [K07375]
- TUBB3 (108529080): LOW QUALITY PROTEIN: tubulin beta-3 chain [K07375]
- TUBB1 (108541619): tubulin beta-1 chain [K07375]
- DCTN1 (108520672): dynactin subunit 1 isoform X1 [K04648]
- DCTN2 (108519684): dynactin subunit 2 isoform X1 [K10424]
- DCTN3 (108542163): dynactin subunit 3 isoform X1 [K10425]
- DCTN4 (108532078): LOW QUALITY PROTEIN: dynactin subunit 4 [K10426]
- 108514206: dynactin subunit 4 [K10426]
- DCTN5 (108538851): dynactin subunit 5 [K10427]
- DCTN6 (108518591): dynactin subunit 6 [K10428]
- 108517728: LOW QUALITY PROTEIN: dynactin subunit 6-like [K10428]
- ACTR1A (108515089): alpha-centractin [K16575]
- ACTR1B (108529479): beta-centractin [K16575]
- ACTR10 (108529707): LOW QUALITY PROTEIN: actin-related protein 10 [K16576]
- HAP1 (108534667): LOW QUALITY PROTEIN: huntingtin-associated protein 1 [K04647]
- DNAH7 (108527812): LOW QUALITY PROTEIN: dynein heavy chain 7, axonemal [K10408]
- DNAH17 (108534178): dynein heavy chain 17, axonemal isoform X1 [K10408]
- DNAH6 (108542812): dynein heavy chain 6, axonemal [K10408]
- DNAH5 (108542989): LOW QUALITY PROTEIN: dynein heavy chain 5, axonemal [K10408]
- DNAH1 (108522346): dynein heavy chain 1, axonemal [K10408]
- DNAH3 (108514126): LOW QUALITY PROTEIN: dynein heavy chain 3, axonemal [K10408]
- 108523235: LOW QUALITY PROTEIN: dynein heavy chain 7, axonemal-like [K10408]
- DNAH8 (108528299): LOW QUALITY PROTEIN: dynein heavy chain 8, axonemal [K10408]
- DNAH10 (108539990): LOW QUALITY PROTEIN: dynein heavy chain 10, axonemal [K10408]
- DNAH2 (108514365): dynein heavy chain 2, axonemal [K10408]
- DNAH12 (108543583): LOW QUALITY PROTEIN: dynein heavy chain 12, axonemal [K10408]
- DNAH9 (108517314): LOW QUALITY PROTEIN: dynein heavy chain 9, axonemal [K10408]
- DNAH11 (108529321): dynein heavy chain 11, axonemal [K10408]
- DNALI1 (108542209): LOW QUALITY PROTEIN: axonemal dynein light intermediate polypeptide 1 [K10410]
- DNAI1 (108542180): dynein intermediate chain 1, axonemal [K10409]
- DNAI2 (108537451): dynein intermediate chain 2, axonemal [K11143]
- DNAL1 (108534893): dynein light chain 1, axonemal isoform X1 [K10411]
- DNAL4 (108521444): dynein light chain 4, axonemal [K10412]
- SLC1A2 (108513813): excitatory amino acid transporter 2 isoform X1 [K05613]
- NOS2 (108539959): nitric oxide synthase, inducible [K13241; EC 1.14.13.39]
- GRIA1 (108532018): LOW QUALITY PROTEIN: glutamate receptor 1 [K05197]
- GRIA2 (108529017): glutamate receptor 2 isoform X1 [K05198]
- GRIN1 (108542864): glutamate receptor ionotropic, NMDA 1 isoform X1 [K05208]
- GRIN2A (108541249): glutamate receptor ionotropic, NMDA 2A isoform X1 [K05209]
- GRIN2B (108530279): glutamate receptor ionotropic, NMDA 2B [K05210]
- GRIN2C (108537403): glutamate receptor ionotropic, NMDA 2C isoform X1 [K05211]
- GRIN2D (108523108): glutamate receptor ionotropic, NMDA 2D [K05212]
- NRG1 (108518692): pro-neuregulin-1, membrane-bound isoform isoform X1 [K05455]
- NRG2 (108530822): pro-neuregulin-2, membrane-bound isoform [K05456]
- NRG3 (108536716): pro-neuregulin-3, membrane-bound isoform isoform X1 [K05457]
- NRG4 (108519185): pro-neuregulin-4, membrane-bound isoform [K05458]
- ERBB4 (108517585): receptor tyrosine-protein kinase erbB-4 isoform X1 [K05085; EC 2.7.10.1]

[Compounds on the reference map, across all species]
H2O; ADP; L-Glutamate; Hydrogen peroxide; DNA; RNA; L-Arginine; Copper; Calcium cation; Nitric oxide; Superoxide; 1-Phosphatidyl-1D-myo-inositol 3-phosphate; Hydroxyl radical; Peroxynitrite

[Related pathways]
- Oxidative phosphorylation; Nucleocytoplasmic transport; Proteasome; MAPK signaling pathway; ErbB signaling pathway; Calcium signaling pathway; p53 signaling pathway; Mitophagy - animal; Autophagy - animal; Protein processing in endoplasmic reticulum; Apoptosis; Glutamatergic synapse; Regulation of actin cytoskeleton
